Glycogen biosynthesis in Cuculus canorus

Class: Glycan biosynthesis. Proteins placed by automatic annotation (unreviewed entries).

Member: glycogen(starch) synthase (EC 2.4.1.11). Genes: N303_14794 (A0A091FNL4)
  [(1->4)-alpha-D-glucosyl](n) + UDP-alpha-D-glucose = [(1->4)-alpha-D-glucosyl](n+1) + UDP + H(+) [RHEA:18549]
Member: UTP--glucose-1-phosphate uridylyltransferase (EC 2.7.7.9). Genes: N303_01259 (A0A091FUV6)
  alpha-D-glucose 1-phosphate + UTP + H(+) = UDP-alpha-D-glucose + diphosphate [RHEA:19889]
